Tricarboxylic acid cycle in Marine Group I thaumarchaeote

Class: Carbohydrate metabolism. Proteins placed by automatic annotation (unreviewed entries).

Sub-pathway: isocitrate from oxaloacetate
Step 1 of 2: citrate synthase (unknown stereospecificity) (EC 2.3.3.16); citrate (Si)-synthase (EC 2.3.3.1). Genes: HX834_02115 (A0A7K4MY91)
  oxaloacetate + acetyl-CoA + H2O = citrate + CoA + H(+) [RHEA:16845]
